Organism: Methylomonas denitrificans. Proteins placed by automatic annotation (unreviewed entries).

Sub-pathway: glycine from L-serine
Step 1 of 1: glycine hydroxymethyltransferase (EC 2.1.2.1). Genes: glyA (JT25_018040, A0A126T8G4)
  (6R)-5,10-methylene-5,6,7,8-tetrahydrofolate + glycine + H2O = (6S)-5,6,7,8-tetrahydrofolate + L-serine [RHEA:15481]

Pathway: glycine biosynthesis (amino-acid biosynthesis) in Methylomonas denitrificans.
